Organism: Leucocoprinus leucothites. Proteins placed by automatic annotation (unreviewed entries).

Sub-pathway: L-glutamate 5-semialdehyde from L-glutamate
Step 2 of 2: glutamate-5-semialdehyde dehydrogenase (EC 1.2.1.41). Genes: D9756_002238 (A0A8H5GCV2)
  L-glutamate 5-semialdehyde + phosphate + NADP(+) = L-glutamyl 5-phosphate + NADPH + H(+) [RHEA:19541]

Sub-pathway: L-proline from L-glutamate 5-semialdehyde
Step 1 of 1: pyrroline-5-carboxylate reductase (EC 1.5.1.2). Genes: D9756_001926 (A0A8H5G501)
  L-proline + NADP(+) = (S)-1-pyrroline-5-carboxylate + NADPH + 2 H(+) [RHEA:14109]

Not placed at a step:
Member: protein S-acyltransferase (EC 2.3.1.225). Genes: D9756_008039 (A0A8H5FYI0)
  L-cysteinyl-[protein] + hexadecanoyl-CoA = S-hexadecanoyl-L-cysteinyl-[protein] + CoA [RHEA:36683]

Pathway: L-proline biosynthesis (amino-acid biosynthesis) in Leucocoprinus leucothites.
